# Protein homeostasis > ubiquitin-proteasome system > ubiquitin-fold protein conjugation > SUMO conjugation (sumoylation) > SUMO conjugation E2 enzyme (SCE1)

Organism: Chenopodium quinoa
Source: MapMan bin assignment (PLAZA 5.0)

Genes assigned to this bin (2):
- AUR62038231
- AUR62003918

Identifier: 19.2.2.2.3
Parent bin: Protein homeostasis > ubiquitin-proteasome system > ubiquitin-fold protein conjugation > SUMO conjugation (sumoylation)
